MapMan bin: RNA biosynthesis > transcriptional regulation > NIN-like  transcription factor superfamily > transcription factor (RKD)
Species: Digitaria exilis
Database: MapMan bin assignment (PLAZA 5.0)
Identifier: 15.5.6.1
Parent bin: RNA biosynthesis > transcriptional regulation > NIN-like  transcription factor superfamily

Genes assigned to this bin (10):
Dexi3B01G0006140 Dexi3A01G0006200 Dexi4B01G0009490 DexiUA01G0022400 Dexi7A01G0015630 Dexi5B01G0017610 Dexi4A01G0009140 Dexi5A01G0017280 Dexi1A01G0029310 Dexi7B01G0016360
